# Nucleotide excision repair - Citrobacter arsenatis
KEGG pathway cars03420
Organism: Citrobacter arsenatis (Prokaryotes > Bacteria > Enterobacteria > Citrobacter)
The steps and any description are KEGG's general ones. This genome's genes are matched to them by orthology.
Class: Genetic Information Processing > Replication and repair

Nucleotide excision repair (NER) is a mechanism to recognize and repair bulky DNA damage caused by compounds, environmental carcinogens, and exposure to UV-light. In humans hereditary defects in the NER pathway are linked to at least three diseases: xeroderma pigmentosum (XP), Cockayne syndrome (CS), and trichothiodystrophy (TTD). The repair of damaged DNA involves at least 30 polypeptides within two different sub-pathways of NER known as transcription-coupled repair (TCR-NER) and global genome repair (GGR-NER). TCR refers to the expedited repair of lesions located in the actively transcribed strand of genes by RNA polymerase II (RNAP II). In GGR-NER the first step of damage recognition involves XPC-hHR23B complex together with XPE complex (in prokaryotes, uvrAB complex). The following steps of GGR-NER and TCR-NER are similar.

Genes
- ligA (E1B03_19050): NAD-dependent DNA ligase LigA [K01972; EC 6.5.1.2]
- ligB (E1B03_25695): NAD-dependent DNA ligase LigB [K01972; EC 6.5.1.2]
- polA (E1B03_01675): DNA polymerase I [K02335; EC 2.7.7.7]
- uvrD (E1B03_01445): DNA helicase II [K03657; EC 5.6.2.4]
- uvrA (E1B03_02745): excinuclease ABC subunit A [K03701]
- uvrB (E1B03_09095): excinuclease ABC subunit B [K03702]
- uvrC (E1B03_16325): excinuclease ABC subunit C [K03703]
- E1B03_10805: transcription-repair coupling factor [K03723; EC 5.6.2.4]
